# Cobalamin transport and metabolism - Sedimenticola thiotaurini
KEGG pathway seds04980
Organism: Sedimenticola thiotaurini (Prokaryotes > Bacteria > other Gammaproteobacteria > Sedimenticola)
Projected from a reference pathway through KEGG orthologs, so not all of it need apply to this organism.
Class: Organismal Systems > Digestive system

## Interactions and regulation (reference wiring, genes placed by orthology)
Key: -> activation, -| inhibition, => induced expression, =| repressed expression, --- binding, -+- dissociation, ..> indirect effect, -/- lost interaction, ... state change.
AAY24_15085 [MMAB] -> Cob(II)alamin (binding/association)
Cobamide coenzyme -> AAY24_13530 [MUT]
Cobamide coenzyme --- AAY24_13545 [MMAA]
AAY24_13545 [MMAA] --- AAY24_13530 [MUT]

## Genes
AAY24_15085: ATP--cobalamin adenosyltransferase [K00798; EC 2.5.1.17]
AAY24_13545: protein kinase [K07588; EC 3.6.5.-]
AAY24_13530: methylmalonyl-CoA mutase [K01847; EC 5.4.99.2]
AAY24_13460: methionine synthase [K00548; EC 2.1.1.13]
